# DNA replication - Cyprinodon variegatus (sheepshead minnow)
KEGG pathway cvg03030
Organism: Cyprinodon variegatus (sheepshead minnow) (Eukaryotes > Animals > Fishes > other Teleostei)
Projected from a reference pathway through KEGG orthologs, so not all of it need apply to this organism.
Class: Genetic Information Processing > Replication and repair

Genes
  mcm5 (107094630): DNA replication licensing factor MCM5 [K02209; EC 5.6.2.3]
  mcm7 (107092932): DNA replication licensing factor MCM7 isoform X1 [K02210; EC 5.6.2.3]
  mcm4 (107102860): DNA replication licensing factor MCM4 [K02212; EC 5.6.2.3]
  pola1 (107083584): DNA polymerase alpha catalytic subunit [K02320; EC 2.7.7.7]
  pola2 (107090973): DNA polymerase alpha subunit B [K02321]
  pole (107100050): DNA polymerase epsilon catalytic subunit A [K02324; EC 2.7.7.7]
  pole2 (107094079): DNA polymerase epsilon subunit 2 isoform X1 [K02325; EC 2.7.7.7]
  pole3 (107085056): DNA polymerase epsilon subunit 3 [K02326; EC 2.7.7.7]
  pold1 (107095131): DNA polymerase delta catalytic subunit isoform X1 [K02327; EC 2.7.7.7]
  pold2 (107092755): DNA polymerase delta subunit 2 [K02328]
  mcm2 (107103376): DNA replication licensing factor MCM2 [K02540; EC 5.6.2.3]
  mcm3 (107095670): DNA replication licensing factor MCM3 [K02541; EC 5.6.2.3]
  mcm6 (107086802): DNA replication licensing factor MCM6 [K02542; EC 5.6.2.3]
  prim1 (107090258): DNA primase small subunit [K02684; EC 2.7.7.102]
  prim2 (107084564): DNA primase large subunit [K02685]
  ssbp1 (107085429): single-strand DNA-binding protein [K03111]
  rnaseh1 (107098175): ribonuclease H1 [K03469; EC 3.1.26.4]
  pold4 (107104526): DNA polymerase delta subunit 4 [K03505]
  pole4 (107087945): DNA polymerase epsilon subunit 4 [K03506; EC 2.7.7.7]
  zgc:110269 (107089962): probable flap endonuclease 1 homolog [K04799; EC 3.1.-.-]
  fen1 (107098548): flap endonuclease 1 [K04799; EC 3.1.-.-]
  pcna (107094520): proliferating cell nuclear antigen [K04802]
  107088102: replication protein A 70 kDa DNA-binding subunit-like [K07466]
  rpa1 (107090245): replication protein A 70 kDa DNA-binding subunit [K07466]
  rpa2 (107085111): replication factor A2 [K10739]
  rpa3 (107102742): replication factor A3 [K10740]
  dna2 (107092167): DNA replication ATP-dependent helicase/nuclease DNA2 isoform X1 [K10742; EC 5.6.2.3, 3.1.-.-]
  rnaseh2a (107104515): ribonuclease H2 subunit A [K10743; EC 3.1.26.4]
  rnaseh2b (107090097): ribonuclease H2 subunit B [K10744]
  rnaseh2c (107087466): ribonuclease H2 subunit C [K10745]
  lig1 (107092640): DNA ligase 1 [K10747; EC 6.5.1.1, 6.5.1.6, 6.5.1.7]
  rfc1 (107099104): replication factor C subunit 1 [K10754]
  rfc2 (107084507): replication factor C subunit 2/4 [K10755]
  rfc4 (107095281): replication factor C subunit 2/4 [K10755]
  rfc5 (107087332): replication factor C subunit 3/5 [K10756]
  rfc3 (107088111): replication factor C subunit 3/5 [K10756]
